Biosynthesis of secondary metabolites in Eremothecium sinecaudum (part 1 of 5)
Subsystem of ecModel (Yeast-Species-GEMs, ec_Eremothecium_sinecaudum_GEM), a genome-scale metabolic model of Eremothecium sinecaudum. It holds 837 reactions and 247 genes.

- 2-dehydropantoate + H+ + NADPH → (R)-pantoate + NADP(+) in the cytoplasm. 2-dehydropantoate 2-reductase (EC 1.1.1.169), encoded by PAN5.
- (R)-pantoate + ATP + beta-alanine → (R)-pantothenate + AMP + diphosphate + H+ in the cytoplasm. pantothenate synthase (EC 6.3.2.1), encoded by PAN6.
- acetaldehyde + H2O + NADP(+) → acetate + 2 H+ + NADPH in the cytoplasm. aldehyde dehydrogenase (acetaldehyde, NADP) (EC 1.2.1.4), encoded by ALD6.
- acetate + ATP + CoA + 2.9551e-08 prot_A0A120K263 → acetyl-CoA + AMP + diphosphate in the cytoplasm. acetyl-CoA synthetase (No1), encoded by ACS1.
- 3-methyl-2-oxobutanoate + acetyl-CoA + H2O → 2-isopropylmalate + CoA + H+ in the cytoplasm. 2-isopropylmalate synthase (EC 2.3.3.13), encoded by LEU4 or LEU9.
- 2-isopropylmalate + 2.9965e-05 prot_A0A0X8HVM0 → 2-isopropylmaleic acid + H2O in the cytoplasm. 2-isopropylmalate hydratase (reversible) (No1), encoded by LEU1.
- 2-isopropylmaleic acid + H2O + 2.9965e-05 prot_A0A0X8HVM0 → 2-isopropylmalate in the cytoplasm. 2-isopropylmalate hydratase (No1), encoded by LEU1.
- 2-isopropylmaleic acid + H2O + 2.9965e-05 prot_A0A0X8HVM0 → (2R,3S)-3-isopropylmalate in the cytoplasm. 3-isopropylmalate dehydratase (reversible) (No1), encoded by LEU1.
- (2R,3S)-3-isopropylmalate + NAD → (2S)-2-isopropyl-3-oxosuccinate + H+ + NADH in the cytoplasm. 3-isopropylmalate dehydrogenase (EC 1.1.1.85), encoded by LEU2.
- (2S)-2-isopropyl-3-oxosuccinate + H+ → 4-methyl-2-oxopentanoate + CO2 in the cytoplasm. 2-oxo-4-methyl-3-carboxypentanoate decarboxylation (EC 2.6.1.42), encoded by BAT2.
- 4-methyl-2-oxopentanoate + H+ → 3-methylbutanal + CO2 in the cytoplasm. 4-methyl-2-oxopentanoate decarboxylase (EC 4.1.1.-), encoded by THI3.
- 3-methylbutanal + H+ + NADPH → isoamylol + NADP(+) in the cytoplasm. aldehyde dehydrogenase (isoamyl alcohol, NADP) (EC 1.1.1.2), encoded by ADH7.
- H2O + indol-3-ylacetaldehyde + NADP(+) → 2 H+ + indole-3-acetate + NADPH in the cytoplasm. aldehyde dehydrogenase (indole-3-acetaldehyde, NADP) (EC 1.2.1.4), encoded by ALD6.
- isocitrate + NADP(+) → 2-oxoglutarate + CO2 + NADPH in the cytoplasm. isocitrate dehydrogenase (NADP) (EC 1.1.1.42), encoded by IDP2.
- 2-oxoglutarate + H+ + L-glutamine + NADH → 2 L-glutamate + NAD in the cytoplasm. glutamate synthase (NADH2) (EC 1.4.1.14), encoded by GLT1.
- 2-oxoadipic acid + L-glutamate → 2-oxoglutarate + L-2-aminoadipate in the cytoplasm. 2-aminoadipate transaminase (EC 2.6.1.39, 2.6.1.57, 2.6.1.7), encoded by ARO8 or BNA3.
- 2-oxoglutarate + L-isoleucine → (S)-3-methyl-2-oxopentanoate + L-glutamate in the cytoplasm. isoleucine transaminase (EC 2.6.1.42), encoded by BAT2.
- (S)-3-methyl-2-oxopentanoate + H+ → 2-methylbutanal + CO2 in the cytoplasm. 3-methyl-2-oxopentanoate decarboxylase (EC 4.1.1.-, 4.1.1.1, 4.1.1.43, 4.1.1.74), encoded by THI3 or PDC6 or PDC1 or PDC5.
- 2-methylbutanal + H+ + NADPH → 2-methylbutanol + NADP(+) in the cytoplasm. aldehyde dehydrogenase (2-methylbutanol, NADP) (EC 1.1.1.-, 1.1.1.2), encoded by ADH7 or YPR1.
- D-glucose 6-phosphate + NADP(+) + 3.3467e-06 prot_A0A120K1L2 → 6-O-phosphono-D-glucono-1,5-lactone + H+ + NADPH in the cytoplasm. glucose 6-phosphate dehydrogenase (No1), encoded by ZWF1.
- 6-O-phosphono-D-glucono-1,5-lactone + H2O → 6-phospho-D-gluconate + H+ in the cytoplasm. 6-phosphogluconolactonase (EC 3.1.1.31), encoded by AW171_hschr74455 or SOL3.
- 6-phospho-D-gluconate + NADP(+) + 3.8052e-06 prot_A0A109UWH7 → CO2 + D-ribulose 5-phosphate + NADPH in the cytoplasm. phosphogluconate dehydrogenase (No1), encoded by AW171_hschr31709.
- D-ribulose 5-phosphate → ribose-5-phosphate in the cytoplasm. ribose-5-phosphate isomerase (EC 5.3.1.6), encoded by RKI1.
- ATP + ribose-5-phosphate → AMP + H+ + PRPP in the cytoplasm. phosphoribosylpyrophosphate synthetase (EC 2.7.6.1), encoded by (PRS1 and PRS2) or (PRS1 and PRS3) or (PRS1 and AW171_hschr84684) or (PRS2 and PRS5) or (AW171_hschr84684 and PRS5).
- anthranilate + PRPP → diphosphate + N-(5-phospho-beta-D-ribosyl)anthranilate in the cytoplasm. anthranilate phosphoribosyltransferase (EC 2.4.2.18), encoded by TRP4.
- ATP + PRPP → 5-phosphoribosyl-ATP + diphosphate in the cytoplasm. ATP phosphoribosyltransferase (EC 2.4.2.17), encoded by HIS1.
- 5-phosphoribosyl-ATP + H2O → 1-(5-phosphoribosyl)-5'-AMP + diphosphate + H+ in the cytoplasm. phosphoribosyl-ATP pyrophosphatase (EC 1.1.1.23, 3.5.4.19, 3.6.1.31), encoded by HIS4.
- 1-(5-phosphoribosyl)-5'-AMP + H2O → 1-(5-phospho-D-ribosyl)-5-[(5-phospho-D-ribosylamino)methylideneamino]imidazole-4-carboxamide in the cytoplasm. phosphoribosyl-AMP cyclohydrolase (EC 1.1.1.23, 3.5.4.19, 3.6.1.31), encoded by HIS4.
- 1-(5-phospho-D-ribosyl)-5-[(5-phospho-D-ribosylamino)methylideneamino]imidazole-4-carboxamide + 8.6806e-06 prot_A0A0X8HSJ3 → 5-[(5-phospho-1-deoxy-D-ribulos-1-ylamino)methylideneamino]-1-(5-phospho-D-ribosyl)imidazole-4-carboxamide in the cytoplasm. 1-(5-phosphoribosyl)-5-[(5-phosphoribosylamino)methylideneamino)imidazole-4-carboxamide isomerase (No1), encoded by HIS6.
- 5-[(5-phospho-1-deoxy-D-ribulos-1-ylamino)methylideneamino]-1-(5-phospho-D-ribosyl)imidazole-4-carboxamide + L-glutamine + 2.2769e-06 prot_A0A0X8HTV1 → AICAR + D-erythro-1-(imidazol-4-yl)glycerol 3-phosphate + H+ + L-glutamate in the cytoplasm. Imidazole-glycerol-3-phosphate synthase (No1), encoded by HIS7.
- 10-formyl-THF + AICAR → phosphoribosyl-formamido-carboxamide + THF in the cytoplasm. phosphoribosylaminoimidazolecarboxamide formyltransferase (EC 2.1.2.3, 3.5.4.10), encoded by ADE16 or AW171_hschr63749.
- phosphoribosyl-formamido-carboxamide → H2O + IMP in the cytoplasm. inosine monophosphate cyclohydrolase (EC 2.1.2.3, 3.5.4.10), encoded by ADE16 or AW171_hschr63749.
- H2O + IMP → phosphoribosyl-formamido-carboxamide in the cytoplasm. inosine monophosphate cyclohydrolase (reversible) (EC 2.1.2.3, 3.5.4.10), encoded by ADE16 or AW171_hschr63749.
- phosphoribosyl-formamido-carboxamide + THF → 10-formyl-THF + AICAR in the cytoplasm. phosphoribosylaminoimidazolecarboxamide formyltransferase (reversible) (EC 2.1.2.3, 3.5.4.10), encoded by ADE16 or AW171_hschr63749.
- 10-formyl-THF + 5-phospho-ribosyl-glycineamide → 5'-phosphoribosyl-N-formylglycineamide + H+ + THF in the cytoplasm. glycinamide ribotide transformylase (EC 2.1.2.2), encoded by ADE8.
- 5'-phosphoribosyl-N-formylglycineamide + ATP + H2O + L-glutamine → 5'-phosphoribosyl-N-formylglycineamidine + ADP + H+ + L-glutamate + phosphate in the cytoplasm. 5'-phosphoribosylformyl glycinamidine synthetase (EC 6.3.5.3), encoded by ADE6.
- 5'-phosphoribosyl-N-formylglycineamidine + ATP → 5'-phosphoribosyl-5-aminoimidazole + ADP + 2 H+ + phosphate in the cytoplasm. phopshoribosylaminoimidazole synthetase (EC 6.3.3.1, 6.3.4.13), encoded by ADE5,7.
- 5'-phosphoribosyl-5-aminoimidazole + ATP + CO2 + H2O + 6.9444e-06 prot_A0A0X8HTR2 → ADP + H+ + phosphate + phosphoribosyl-carboxy-aminoimidazole in the cytoplasm. phosphoribosylaminoimidazole-carboxylase (No1), encoded by ADE2.
- ATP + L-aspartate + phosphoribosyl-carboxy-aminoimidazole → 5'-phosphoribosyl-4-(N-succinocarboxamide)-5-aminoimidazole + ADP + H+ + phosphate in the cytoplasm. phosphoribosyl amino imidazolesuccinocarbozamide synthetase (EC 6.3.2.6), encoded by ADE1.
- 5'-phosphoribosyl-4-(N-succinocarboxamide)-5-aminoimidazole → AICAR + fumarate in the cytoplasm. adenylosuccinate lyase (AICAR) (EC 4.3.2.2), encoded by ADE13.
- fumarate + H2O → (S)-malate in the cytoplasm. fumarase, cytoplasmic (EC 4.2.1.2), encoded by FUM1.
- (S)-malate + NAD → H+ + NADH + oxaloacetate in the cytoplasm. malate dehydrogenase, cytoplasmic (EC 1.1.1.37), encoded by MDH2.
- ATP + oxaloacetate → ADP + CO2 + phosphoenolpyruvate in the cytoplasm. phosphoenolpyruvate carboxykinase (EC 4.1.1.49), encoded by PCK1.
- H2O + phosphoenolpyruvate → 2-phospho-D-glyceric acid in the cytoplasm. enolase (reversible) (EC 4.2.1.11), encoded by ERR2 or ENO1 or ENO2 or ERR3 or ERR1.
- 2-phospho-D-glyceric acid → H2O + phosphoenolpyruvate in the cytoplasm. enolase (EC 4.2.1.11), encoded by ERR2 or ENO1 or ENO2 or ERR3 or ERR1.
- D-erythrose 4-phosphate + H2O + phosphoenolpyruvate + 2.2769e-06 prot_A0A109UZ91 → 7-phospho-2-dehydro-3-deoxy-D-arabino-heptonic acid + phosphate in the cytoplasm. 3-deoxy-D-arabino-heptulosonate 7-phosphate synthetase (No1), encoded by ARO3.
- 7-phospho-2-dehydro-3-deoxy-D-arabino-heptonic acid + 8.9606e-07 prot_A0A109UX51 → 3-dehydroquinate + phosphate in the cytoplasm. 3-dehydroquinate synthase (No1), encoded by ARO1.
- 3-dehydroquinate + 8.9606e-07 prot_A0A109UX51 → 3-dehydroshikimate + H2O in the cytoplasm. 3-dehydroquinate dehydratase (No1), encoded by ARO1.
- 3-dehydroshikimate + H+ + NADPH + 2.898e-06 prot_A0A109UX51 → NADP(+) + shikimate in the cytoplasm. shikimate dehydrogenase (No1), encoded by ARO1.
- NADP(+) + prephenate + 1.0562e-05 prot_A0A120K1R0 → 3-(4-hydroxyphenyl)pyruvate + CO2 + NADPH in the cytoplasm. prephenate dehydrogenase (NADP) (No1), encoded by TYR1.
- 3-(4-hydroxyphenyl)pyruvate + L-glutamate → 2-oxoglutarate + L-tyrosine in the cytoplasm. tyrosine transaminase (EC 2.6.1.39, 2.6.1.57), encoded by ARO8.
- 2-oxoglutarate + L-leucine → 4-methyl-2-oxopentanoate + L-glutamate in the cytoplasm. leucine transaminase (EC 2.6.1.42), encoded by BAT2.
- 4-methyl-2-oxopentanoate + L-glutamate → 2-oxoglutarate + L-leucine in the cytoplasm. leucine transaminase (reversible) (EC 2.6.1.42), encoded by BAT2.
- 2-oxoglutarate + L-phenylalanine → keto-phenylpyruvate + L-glutamate in the cytoplasm. phenylalanine transaminase (EC 2.6.1.39, 2.6.1.57), encoded by ARO8.
- keto-phenylpyruvate + L-glutamate → 2-oxoglutarate + L-phenylalanine in the cytoplasm. phenylalanine transaminase (reversible) (EC 2.6.1.39, 2.6.1.57), encoded by ARO8.
- 2-oxoglutarate + L-tryptophan → indole-3-pyruvate + L-glutamate in the cytoplasm. tryptophan transaminase (EC 2.6.1.39, 2.6.1.57), encoded by ARO8.
- H+ + indole-3-pyruvate → CO2 + indol-3-ylacetaldehyde in the cytoplasm. indole-3-pyruvate decarboxylase (EC 4.1.1.-, 4.1.1.1, 4.1.1.43, 4.1.1.74), encoded by PDC6 or PDC1 or PDC5.
- H+ + indol-3-ylacetaldehyde + NADH + 8.0515e-06 prot_A0A0X8HV18 → NAD + tryptophol in the cytoplasm. aldehyde dehydrogenase (tryptophol, NAD) (No1), encoded by SFA1.
- ATP + L-glutamate + tRNA(Glu) → AMP + diphosphate + Glu-tRNA(Glu) in the cytoplasm. glutamyl-tRNA synthetase (EC 6.1.1.17), encoded by GUS1.
- 3-(imidazol-4-yl)-2-oxopropyl dihydrogen phosphate + L-glutamate → 2-oxoglutarate + L-histidinol phosphate in the cytoplasm. histidinol-phosphate transaminase (EC 2.6.1.9), encoded by HIS5.
- 2-oxoglutarate + L-valine → 3-methyl-2-oxobutanoate + L-glutamate in the cytoplasm. valine transaminase (EC 2.6.1.42), encoded by BAT2.
- 3-methyl-2-oxobutanoate + H+ → CO2 + isobutyraldehyde in the cytoplasm. 3-methyl-2-oxobutanoate decarboxylase (EC 4.1.1.-, 4.1.1.1, 4.1.1.43, 4.1.1.74), encoded by PDC6 or PDC1 or PDC5.
- H+ + isobutyraldehyde + NADPH → isobutanol + NADP(+) in the cytoplasm. aldehyde dehydrogenase (isobutyl alcohol, NADP) (EC 1.1.1.2), encoded by ADH7.
- H+ + isobutyraldehyde + NADH + 8.0515e-06 prot_A0A0X8HV18 → isobutanol + NAD in the cytoplasm. aldehyde dehydrogenase (isobutyl alcohol, NAD) (No1), encoded by SFA1.
- 3-methyl-2-oxobutanoate + L-glutamate → 2-oxoglutarate + L-valine in the cytoplasm. valine transaminase (reversible) (EC 2.6.1.42), encoded by BAT2.
- 2-oxoglutarate + L-2-aminoadipate → 2-oxoadipic acid + L-glutamate in the cytoplasm. 2-aminoadipate transaminase (reversible) (EC 2.6.1.39, 2.6.1.57, 2.6.1.7), encoded by ARO8 or BNA3.
- H+ + L-allysine + L-glutamate + NADPH → H2O + L-saccharopine + NADP(+) in the cytoplasm. saccharopine dehydrogenase (NADP, L-glutamate forming) (EC 1.5.1.10), encoded by LYS9.
- H2O + L-saccharopine + NAD + 1.4775e-05 prot_A0A0X8HT17 → 2-oxoglutarate + H+ + L-lysine + NADH in the cytoplasm. saccharopine dehydrogenase (NAD, L-lysine forming) (No1), encoded by LYS1.
- 2-oxoglutarate + CO2 + NADPH → isocitrate + NADP(+) in the cytoplasm. isocitrate dehydrogenase (NADP) (reversible) (EC 1.1.1.42), encoded by IDP2.
- isocitrate → glyoxylate + succinate in the cytoplasm. isocitrate lyase (EC 4.1.3.1, 4.1.3.30), encoded by ICL1.
- acetyl-CoA + glyoxylate + H2O + 1.7253e-06 prot_A0A120K1T5 → (S)-malate + CoA + H+ in the cytoplasm. malate synthase (No1), encoded by MLS1.
- (S)-malate → fumarate + H2O in the cytoplasm. fumarase, cytoplasmic (reversible) (EC 4.2.1.2), encoded by FUM1.
- AMP + fumarate → adenylo-succinate in the cytoplasm. adenylosuccinate lyase (reversible) (EC 4.3.2.2), encoded by ADE13.
- adenylo-succinate → AMP + fumarate in the cytoplasm. adenylosuccinate lyase (EC 4.3.2.2), encoded by ADE13.
- fumarate + L-arginine → (N(omega)-L-arginino)succinic acid in the cytoplasm. argininosuccinate lyase (reversible) (EC 4.3.2.1), encoded by ARG4.
- (N(omega)-L-arginino)succinic acid → fumarate + L-arginine in the cytoplasm. argininosuccinate lyase (EC 4.3.2.1), encoded by ARG4.
- H2O + L-arginine + 0.0010288 prot_A0A109UY09 → ornithine + urea in the cytoplasm. arginase (No1), encoded by CAR1.
- carbamoyl phosphate + ornithine → H+ + L-citrulline + phosphate in the cytoplasm. ornithine carbamoyltransferase (EC 2.1.3.3), encoded by ARG3.
- ATP + L-aspartate + L-citrulline → (N(omega)-L-arginino)succinic acid + AMP + diphosphate + H+ in the cytoplasm. argininosuccinate synthase (EC 6.3.4.5), encoded by ARG1.
- (N(omega)-L-arginino)succinic acid + AMP + diphosphate + H+ → ATP + L-aspartate + L-citrulline in the cytoplasm. argininosuccinate synthase (reversible) (EC 6.3.4.5), encoded by ARG1.
- ATP + H2O + L-aspartate + L-glutamine → AMP + diphosphate + H+ + L-asparagine + L-glutamate in the cytoplasm. asparagine synthase (glutamine-hydrolysing) (EC 6.3.5.4), encoded by ASN2 or AW171_hschr63947.
- H2O + L-asparagine → ammonium + L-aspartate in the cytoplasm. L-asparaginase (EC 3.5.1.1), encoded by ASP1.
- ATP + L-aspartate + 1.2237e-06 prot_A0A0X8HRB7 → 4-phospho-L-aspartate + ADP in the cytoplasm. aspartate kinase (No1), encoded by HOM3.
- 4-phospho-L-aspartate + H+ + NADPH → L-aspartate 4-semialdehyde + NADP(+) + phosphate in the cytoplasm. aspartate-semialdehyde dehydrogenase (EC 1.2.1.11), encoded by HOM2.
- H+ + L-aspartate 4-semialdehyde + NADH → L-homoserine + NAD in the cytoplasm. homoserine dehydrogenase (NADH) (EC 1.1.1.3), encoded by HOM6.
- ATP + L-homoserine → ADP + H+ + O-phospho-L-homoserine in the cytoplasm. homoserine kinase (EC 2.7.1.39), encoded by THR1.
- H2O + O-phospho-L-homoserine → L-threonine + phosphate in the cytoplasm. threonine synthase (EC 4.2.3.1), encoded by THR4.
- L-threonine → 2-oxobutanoate + ammonium in the cytoplasm. L-threonine deaminase (EC 4.3.1.17, 4.3.1.19), encoded by CHA1.
- L-threonine → acetaldehyde + L-glycine in the cytoplasm. threonine aldolase (EC 4.1.2.48), encoded by GLY1.
- 2 acetaldehyde → (R)-acetoin in the cytoplasm. acetaldehyde condensation (EC 4.1.1.-, 4.1.1.1, 4.1.1.43, 4.1.1.74), encoded by PDC6 or PDC1 or PDC5.
- acetaldehyde + H+ + pyruvate → (R)-acetoin + CO2 in the cytoplasm. pyruvate decarboxylase (acetoin-forming) (EC 4.1.1.-, 4.1.1.1, 4.1.1.43, 4.1.1.74), encoded by PDC6 or PDC1 or PDC5.
- acetaldehyde + H+ + NADH → ethanol + NAD in the cytoplasm. alcohol dehydrogenase, (acetaldehyde to ethanol) (EC 1.1.1.1), encoded by ADH5 or ADH1.
- ethanol + NAD → acetaldehyde + H+ + NADH in the cytoplasm. alcohol dehydrogenase (ethanol to acetaldehyde) (EC 1.1.1.1), encoded by ADH2.
- acetaldehyde + H2O + NAD → acetate + H+ + NADH in the cytoplasm. acetaldehyde dehydrogenase (EC 1.2.1.3), encoded by ALD2 or ALD5 or ALD4.
- 5-phosphoribosylamine + ATP + L-glycine → 5-phospho-ribosyl-glycineamide + ADP + H+ + phosphate in the cytoplasm. phosphoribosylglycinamidine synthetase (EC 6.3.3.1, 6.3.4.13), encoded by ADE5,7.
- 5,10-methylenetetrahydrofolate + H2O + L-glycine → L-serine + THF in the cytoplasm. glycine hydroxymethyltransferase (reversible) (EC 2.1.2.1), encoded by SHM2.
- L-serine + THF → 5,10-methylenetetrahydrofolate + H2O + L-glycine in the cytoplasm. glycine hydroxymethyltransferase (EC 2.1.2.1), encoded by SHM2.
- L-serine → ammonium + pyruvate in the cytoplasm. L-serine deaminase (EC 4.3.1.17, 4.3.1.19), encoded by CHA1.
- H+ + pyruvate → acetaldehyde + CO2 in the cytoplasm. pyruvate decarboxylase (EC 4.1.1.-, 4.1.1.1, 4.1.1.43, 4.1.1.74), encoded by PDC6 or PDC1 or PDC5.
- 1-C-(indol-3-yl)glycerol 3-phosphate + L-serine + 0.012456 prot_A0A0X8HU72 → glyceraldehyde 3-phosphate + H2O + L-tryptophan in the cytoplasm. tryptophan synthase (indoleglycerol phosphate) (No1), encoded by TRP5.
- glyceraldehyde 3-phosphate + NAD + phosphate + 9.5785e-06 prot_A0A109UYN1 → 1,3-bisphospho-D-glycerate + H+ + NADH in the cytoplasm. glyceraldehyde-3-phosphate dehydrogenase (No1), no gene assigned.
- 1,3-bisphospho-D-glycerate + 5.2411e-07 prot_A0A109V0G8 → 2,3-bisphospho-D-glyceric acid + H+ in the cytoplasm. diphosphoglyceromutase (No1), encoded by GPM1.
- 2,3-bisphospho-D-glyceric acid + H+ + 5.2411e-07 prot_A0A109V0G8 → 1,3-bisphospho-D-glycerate in the cytoplasm. diphosphoglyceromutase (reversible) (No1), encoded by GPM1.
- 1,3-bisphospho-D-glycerate + ADP + 2.8842e-07 prot_A0A0X8HRB3 → 3-phosphonato-D-glycerate(3-) + ATP in the cytoplasm. phosphoglycerate kinase (No1), encoded by PGK1.
- 3-phosphonato-D-glycerate(3-) → pmet_r_0893 in the cytoplasm. phosphoglycerate mutase (arm), encoded by AW171_hschr265 or GPM1.
- pmet_r_0893 + 5.2411e-07 prot_A0A120K0P8 → 2-phospho-D-glyceric acid in the cytoplasm. phosphoglycerate mutase (No1), encoded by AW171_hschr265.
- 2-phospho-D-glyceric acid → pmet_r_0893_REV in the cytoplasm. phosphoglycerate mutase (reversible) (arm), encoded by AW171_hschr265 or GPM1.
- 5.2411e-07 prot_A0A120K0P8 + pmet_r_0893_REV → 3-phosphonato-D-glycerate(3-) in the cytoplasm. phosphoglycerate mutase (reversible) (No1), encoded by AW171_hschr265.
- 3-phosphonato-D-glycerate(3-) + ATP + 7.8468e-07 prot_A0A0X8HRB3 → 1,3-bisphospho-D-glycerate + ADP in the cytoplasm. phosphoglycerate kinase (reversible) (No1), encoded by PGK1.
- 1,3-bisphospho-D-glycerate + H+ + NADH + 3.7742e-06 prot_A0A109UYN1 → glyceraldehyde 3-phosphate + NAD + phosphate in the cytoplasm. glyceraldehyde-3-phosphate dehydrogenase (reversible) (No1), no gene assigned.
- glyceraldehyde 3-phosphate + sedoheptulose 7-phosphate + 2.1368e-05 prot_A0A0X8HUM8 → D-erythrose 4-phosphate + D-fructose 6-phosphate in the cytoplasm. transaldolase (No1), encoded by TAL1.
- D-erythrose 4-phosphate + D-xylulose 5-phosphate + 2.851e-06 prot_A0A109UWT9 → D-fructose 6-phosphate + glyceraldehyde 3-phosphate in the cytoplasm. transketolase 2 (No1), encoded by AW171_hschr2294.
- D-fructose 6-phosphate → D-mannose 6-phosphate in the cytoplasm. mannose-6-phosphate isomerase (reversible) (EC 5.3.1.8), encoded by PMI40.
- D-mannose 6-phosphate → D-fructose 6-phosphate in the cytoplasm. mannose-6-phosphate isomerase (EC 5.3.1.8), encoded by PMI40.
- ATP + D-fructose 6-phosphate + 7.7809e-07 prot_A0A0X8HTZ2 → ADP + D-fructose 1,6-bisphosphate + H+ in the cytoplasm. phosphofructokinase (No1), encoded by PFK1.
- D-fructose 1,6-bisphosphate + H2O → D-fructose 6-phosphate + phosphate in the cytoplasm. fructose-bisphosphatase (EC 3.1.3.11), encoded by FBP1.
- D-fructose 6-phosphate + 4.2735e-07 prot_A0A0X8HSU0 → D-glucose 6-phosphate in the cytoplasm. glucose-6-phosphate isomerase (reversible) (No1), encoded by PGI1.
- D-glucose 6-phosphate → D-glucose 1-phosphate in the cytoplasm. phosphoglucomutase (EC 5.4.2.2), encoded by PGM2 or AW171_hschr2397.
- D-glucose 1-phosphate → D-glucose 6-phosphate in the cytoplasm. phosphoglucomutase (reversible) (EC 5.4.2.2), encoded by PGM2 or AW171_hschr2397.
- D-glucose 6-phosphate + 2.7778e-07 prot_A0A0X8HSU0 → D-fructose 6-phosphate in the cytoplasm. glucose-6-phosphate isomerase (No1), encoded by PGI1.
- D-erythrose 4-phosphate + D-fructose 6-phosphate + 1.213e-05 prot_A0A0X8HUM8 → glyceraldehyde 3-phosphate + sedoheptulose 7-phosphate in the cytoplasm. transaldolase (reversible) (No1), encoded by TAL1.
- dihydroxyacetone phosphate + glyceraldehyde 3-phosphate + 0.13889 prot_A0A0X8HSX2 → D-fructose 1,6-bisphosphate in the cytoplasm. fructose-bisphosphate aldolase (reversible) (No1), encoded by FBA1.
- D-fructose 1,6-bisphosphate + 6.0386e-06 prot_A0A0X8HSX2 → dihydroxyacetone phosphate + glyceraldehyde 3-phosphate in the cytoplasm. fructose-bisphosphate aldolase (No1), encoded by FBA1.
- dihydroxyacetone phosphate + H+ + NADH → glycerol 3-phosphate + NAD in the cytoplasm. glycerol-3-phosphate dehydrogenase (NAD) (EC 1.1.1.8), encoded by GPD2.
- dihydroxyacetone phosphate + 5.5556e-07 prot_A0A109V039 → glyceraldehyde 3-phosphate in the cytoplasm. triose-phosphate isomerase (No1), encoded by TPI1.
- glyceraldehyde 3-phosphate + sedoheptulose 7-phosphate + 2.851e-06 prot_A0A109UWT9 → D-xylulose 5-phosphate + ribose-5-phosphate in the cytoplasm. transketolase 1 (reversible) (No1), encoded by AW171_hschr2294.
- D-xylulose 5-phosphate + ribose-5-phosphate + 2.851e-06 prot_A0A109UWT9 → glyceraldehyde 3-phosphate + sedoheptulose 7-phosphate in the cytoplasm. transketolase 1 (No1), encoded by AW171_hschr2294.
- D-fructose 6-phosphate + glyceraldehyde 3-phosphate + 2.851e-06 prot_A0A109UWT9 → D-erythrose 4-phosphate + D-xylulose 5-phosphate in the cytoplasm. transketolase 2 (reversible) (No1), encoded by AW171_hschr2294.
- D-erythrose 4-phosphate + dihydroxyacetone phosphate + 0.13889 prot_A0A0X8HSX2 → sedoheptulose 1,7-bisphosphate in the cytoplasm. sedoheptulose 1,7-bisphosphate D-glyceraldehyde-3-phosphate-lyase (reversible) (No1), encoded by FBA1.
- sedoheptulose 1,7-bisphosphate → phosphate + sedoheptulose 7-phosphate in the cytoplasm. sedoheptulose bisphosphatase (EC 3.1.3.37), encoded by SHB17.
- ATP + sedoheptulose 7-phosphate + 7.7809e-07 prot_A0A0X8HTZ2 → ADP + H+ + sedoheptulose 1,7-bisphosphate in the cytoplasm. phosphofructokinase (s7p) (No1), encoded by PFK1.
- sedoheptulose 1,7-bisphosphate + 0.092593 prot_A0A0X8HSX2 → D-erythrose 4-phosphate + dihydroxyacetone phosphate in the cytoplasm. sedoheptulose 1,7-bisphosphate D-glyceraldehyde-3-phosphate-lyase (No1), encoded by FBA1.
- D-glyceraldehyde + dihydroxyacetone phosphate + 0.13889 prot_A0A0X8HSX2 → D-fructose 1-phosphate in the cytoplasm. D-fructose 1-phosphate D-glyceraldehyde-3-phosphate-lyase (reversible) (No1), encoded by FBA1.
- D-fructose 1-phosphate + 4.5687e-05 prot_A0A0X8HSX2 → D-glyceraldehyde + dihydroxyacetone phosphate in the cytoplasm. D-fructose 1-phosphate D-glyceraldehyde-3-phosphate-lyase (No1), encoded by FBA1.
- D-xylulose 5-phosphate + 2.1368e-07 prot_A0A109UX06 → D-ribulose 5-phosphate in the cytoplasm. ribulose 5-phosphate 3-epimerase (reversible) (No1), encoded by RPE1.
- D-ribulose 5-phosphate + 3.9683e-05 prot_A0A109UVV0 → 2-hydroxy-3-oxobutyl phosphate + formate + H+ in the cytoplasm. 3,4-dihydroxy-2-butanone-4-phosphate synthase (No1), encoded by RIB3.
- 2-hydroxy-3-oxobutyl phosphate + 5-amino-6-(D-ribitylamino)uracil + 0.003655 prot_A0A0X8HTA7 → 6,7-dimethyl-8-(1-D-ribityl)lumazine + 2 H2O + phosphate in the cytoplasm. riboflavin synthase (No1), encoded by RIB4.
- 2 6,7-dimethyl-8-(1-D-ribityl)lumazine → 5-amino-6-(D-ribitylamino)uracil + riboflavin in the cytoplasm. riboflavin synthase (EC 2.5.1.9), encoded by RIB5.
- ATP + riboflavin → ADP + FMN + H+ in the cytoplasm. riboflavin kinase (EC 2.7.1.26), encoded by FMN1.
- ATP + FMN + H+ → diphosphate + FAD in the cytoplasm. FMN adenylyltransferase (EC 2.7.7.2), encoded by FAD1.
- D-ribulose 5-phosphate + 2.1368e-07 prot_A0A109UX06 → D-xylulose 5-phosphate in the cytoplasm. ribulose 5-phosphate 3-epimerase (No1), encoded by RPE1.
- glyceraldehyde 3-phosphate + 1.6633e-08 prot_A0A109V039 → dihydroxyacetone phosphate in the cytoplasm. triose-phosphate isomerase (reversible) (No1), encoded by TPI1.
- ribose-5-phosphate → alpha-D-ribose 1-phosphate(2-) in the cytoplasm. phosphopentomutase (reversible) (EC 5.4.2.2, 5.4.2.7), encoded by AW171_hschr2397 or PGM2 or PRM15.
- alpha-D-ribose 1-phosphate(2-) → ribose-5-phosphate in the cytoplasm. phosphopentomutase (EC 5.4.2.2, 5.4.2.7), encoded by AW171_hschr2397 or PGM2 or PRM15.
- ribose-5-phosphate → D-ribulose 5-phosphate in the cytoplasm. ribose-5-phosphate isomerase (reversible) (EC 5.3.1.6), encoded by RKI1.
- alpha-D-ribose 1-phosphate(2-) + guanine + 1.7581e-06 prot_A0A0X8HTP1 → guanosine + phosphate in the cytoplasm. guanosine phosphorylase (reversible) (No1), encoded by PNP1.
- guanosine + phosphate + 4.7081e-06 prot_A0A0X8HTP1 → alpha-D-ribose 1-phosphate(2-) + guanine in the cytoplasm. guanosine phosphorylase (No1), encoded by PNP1.
- alpha-D-ribose 1-phosphate(2-) + hypoxanthine + 2.1872e-06 prot_A0A0X8HTP1 → inosine + phosphate in the cytoplasm. inosine phosphorylase (reversible) (No1), encoded by PNP1.
- inosine + phosphate + 2.3343e-06 prot_A0A0X8HTP1 → alpha-D-ribose 1-phosphate(2-) + hypoxanthine in the cytoplasm. inosine phosphorylase (No1), encoded by PNP1.
- D-mannose 6-phosphate + 2.775e-05 prot_A0A109UYP8 → D-mannose 1-phosphate in the cytoplasm. phosphomannomutase (reversible) (No1), encoded by SEC53.
- D-mannose 1-phosphate + GTP + H+ → diphosphate + GDP-alpha-D-mannose in the cytoplasm. mannose-1-phosphate guanylyltransferase (EC 2.7.7.13), encoded by PSA1.
- D-mannose 1-phosphate + 6.3131e-05 prot_A0A109UYP8 → D-mannose 6-phosphate in the cytoplasm. phosphomannomutase (No1), encoded by SEC53.
- 5.2411e-07 prot_A0A109V0G8 + pmet_r_0893_REV → 3-phosphonato-D-glycerate(3-) in the cytoplasm. phosphoglycerate mutase (reversible) (No2), encoded by GPM1.
- 5.2411e-07 prot_A0A109V0G8 + pmet_r_0893 → 2-phospho-D-glyceric acid in the cytoplasm. phosphoglycerate mutase (No2), encoded by GPM1.
- H+ + L-aspartate 4-semialdehyde + NADPH → L-homoserine + NADP(+) in the cytoplasm. homoserine dehydrogenase (NADP) (EC 1.1.1.3), encoded by HOM6.
- 2-oxoglutarate + L-aspartate → pmet_r_0216 in the cytoplasm. aspartate transaminase (arm), encoded by AAT2 or AAT1.
- pmet_r_0216 + 8.6266e-07 prot_A0A0X8HUJ6 → L-glutamate + oxaloacetate in the cytoplasm. aspartate transaminase (No1), encoded by AAT2.
- (S)-3-methyl-2-oxopentanoate + L-glutamate → 2-oxoglutarate + L-isoleucine in the cytoplasm. isoleucine transaminase (reversible) (EC 2.6.1.42), encoded by BAT2.
- 2-oxoglutarate + L-tyrosine → 3-(4-hydroxyphenyl)pyruvate + L-glutamate in the cytoplasm. tyrosine transaminase (reversible) (EC 2.6.1.39, 2.6.1.57), encoded by ARO8.
- L-glutamate + oxaloacetate → pmet_r_0216_REV in the cytoplasm. aspartate transaminase (reversible) (arm), encoded by AAT2 or AAT1.
- 4.8393e-07 prot_A0A0X8HUJ6 + pmet_r_0216_REV → 2-oxoglutarate + L-aspartate in the cytoplasm. aspartate transaminase (reversible) (No1), encoded by AAT2.
- 2-oxoglutarate + erythro-4-hydroxy-L-glutamic acid + 8.6266e-07 prot_A0A0X8HUJ6 → 4-hydroxy-2-oxoglutarate + L-glutamate in the cytoplasm. L-erythro-4-hydroxyglutamate:2-oxoglutarate aminotransferase (No1), encoded by AAT2.
- 2-oxoglutarate + ornithine + 2.8534e-06 prot_A0A109UZW4 → L-glutamate + L-glutamic 5-semialdehyde in the cytoplasm. ornithine transaminase (No1), encoded by CAR2.
- 4.8393e-07 prot_A0A125RDX8 + pmet_r_0216_REV → 2-oxoglutarate + L-aspartate in the cytoplasm. aspartate transaminase (reversible) (No2), encoded by AAT1.
- H+ + NADH + oxaloacetate → (S)-malate + NAD in the cytoplasm. malate dehydrogenase, cytoplasmic (reversible) (EC 1.1.1.37), encoded by MDH2.
- pmet_r_0216 + 8.6266e-07 prot_A0A125RDX8 → L-glutamate + oxaloacetate in the cytoplasm. aspartate transaminase (No2), encoded by AAT1.
- H+ + ornithine → CO2 + putrescine in the cytoplasm. ornithine decarboxylase (EC 4.1.1.17), encoded by SPE1.
- isocitrate → cis-aconitate + H2O in the cytoplasm. cis-aconitate(3-) to isocitrate (reversible) (EC 4.2.1.3), encoded by ACO1.
- cis-aconitate + H2O → isocitrate in the cytoplasm. cis-aconitate(3-) to isocitrate (EC 4.2.1.3), encoded by ACO1.
- cis-aconitate + H2O → citrate in the cytoplasm. citrate to cis-aconitate(3-), cytoplasmic (reversible) (EC 4.2.1.3), encoded by ACO1.
- citrate → cis-aconitate + H2O in the cytoplasm. citrate to cis-aconitate(3-), cytoplasmic (EC 4.2.1.3), encoded by ACO1.
- H2O + L-histidinol phosphate + 1.298e-07 prot_A0A0X8HV84 → L-histidinol + phosphate in the cytoplasm. histidinol-phosphatase (No1), encoded by HIS2.
- H2O + L-histidinol + 2 NAD → 3 H+ + L-histidine + 2 NADH in the cytoplasm. histidinol dehydrogenase (EC 1.1.1.23, 3.5.4.19, 3.6.1.31), encoded by HIS4.
- ATP + shikimate + 4.6296e-06 prot_A0A109UX51 → 3-phosphoshikimic acid + ADP + H+ in the cytoplasm. shikimate kinase (No1), encoded by ARO1.
- 3-phosphoshikimic acid + phosphoenolpyruvate + 8.2672e-06 prot_A0A109UX51 → 5-O-(1-carboxyvinyl)-3-phosphoshikimic acid + phosphate in the cytoplasm. 3-phosphoshikimate 1-carboxyvinyltransferase (No1), encoded by ARO1.
- 5-O-(1-carboxyvinyl)-3-phosphoshikimic acid → chorismate + phosphate in the cytoplasm. chorismate synthase (EC 4.2.3.5), encoded by ARO2.
- chorismate + L-glutamine → anthranilate + H+ + L-glutamate + pyruvate in the cytoplasm. anthranilate synthase (EC 4.1.3.27), encoded by TRP2 and TRP3.
- chorismate + 7.6947e-07 prot_A0A109UWD5 → prephenate in the cytoplasm. chorismate mutase (No1), encoded by ARO7.
- H+ + prephenate → CO2 + H2O + keto-phenylpyruvate in the cytoplasm. prephenate dehydratase (EC 4.2.1.51), encoded by PHA2.
- ADP + H+ + phosphoenolpyruvate + 1.1973e-06 prot_A0A0X8HT91 → ATP + pyruvate in the cytoplasm. pyruvate kinase (No1), encoded by AW171_hschr52992.
- H2O + IMP + NAD + 0.00011292 prot_A0A0X8HVE2 → H+ + NADH + xanthosine-5-phosphate in the cytoplasm. IMP dehydrogenase (No1), no gene assigned.
- D-erythro-1-(imidazol-4-yl)glycerol 3-phosphate + 2.7778e-07 prot_A0A120K1Q1 → 3-(imidazol-4-yl)-2-oxopropyl dihydrogen phosphate + H2O in the cytoplasm. imidazoleglycerol-phosphate dehydratase (No1), encoded by HIS3.
- H2O + L-glutamine + PRPP + 9.7982e-05 prot_A0A0X8HV53 → 5-phosphoribosylamine + diphosphate + L-glutamate in the cytoplasm. phosphoribosylpyrophosphate amidotransferase (No1), encoded by ADE4.
- 2-methylbutanal + H+ + NADH + 8.0515e-06 prot_A0A0X8HV18 → 2-methylbutanol + NAD in the cytoplasm. aldehyde dehydrogenase (2-methylbutanol, NAD) (No1), encoded by SFA1.
- ATP + H+ + L-2-aminoadipate + NADPH → AMP + diphosphate + L-allysine + NADP(+) in the cytoplasm. L-aminoadipate-semialdehyde dehydrogenase (NADPH) (EC 1.2.1.31, 1.2.1.95, 2.7.8.7), encoded by LYS2 and LYS5.
- 3-methylbutanal + H+ + NADH + 8.0515e-06 prot_A0A0X8HV18 → isoamylol + NAD in the cytoplasm. aldehyde dehydrogenase (isoamyl alcohol, NAD) (No1), encoded by SFA1.
- (2R,3S)-3-isopropylmalate + 2.9965e-05 prot_A0A0X8HVM0 → 2-isopropylmaleic acid + H2O in the cytoplasm. 3-isopropylmalate dehydratase (No1), encoded by LEU1.
- 2 acetyl-CoA → acetoacetyl-CoA + CoA in the cytoplasm. acetyl-CoA C-acetyltransferase (EC 2.3.1.9), encoded by ERG10.
- acetoacetyl-CoA + CoA → 2 acetyl-CoA in the cytoplasm. acetyl-CoA C-acetyltransferase (reversible) (EC 2.3.1.9), encoded by ERG10.
- acetyl-CoA + ATP + bicarbonate → ADP + H+ + malonyl-CoA + phosphate in the cytoplasm. acetyl-CoA carboxylase, reaction (EC 6.3.4.14), encoded by BPL1 and ACC1.
- acetoacetyl-CoA + acetyl-CoA + H2O + 0.00066934 prot_A0A0X8HU50 → 3-hydroxy-3-methylglutaryl-CoA + CoA + H+ in the cytoplasm. hydroxymethylglutaryl CoA synthase (No1), encoded by ERG13.
- 3-hydroxy-3-methylglutaryl-CoA + 2 H+ + 2 NADPH + 0.012077 prot_A0A0X8HUP6 → (R)-mevalonate + CoA + 2 NADP(+) in the cytoplasm. hydroxymethylglutaryl CoA reductase (No1), encoded by HMG1.
- (R)-mevalonate + ATP + 1.2684e-05 prot_A0A120K0R0 → (R)-5-phosphomevalonic acid + ADP + H+ in the cytoplasm. mevalonate kinase (atp) (No1), encoded by ERG12.
- (R)-5-phosphomevalonic acid + ATP + 8.1699e-05 prot_A0A109UVX7 → (R)-5-diphosphomevalonic acid + ADP in the cytoplasm. phosphomevalonate kinase (No1), encoded by ERG8.
- (R)-5-diphosphomevalonic acid + ATP + 5.6689e-05 prot_A0A0X8HW44 → ADP + CO2 + isopentenyl diphosphate + phosphate in the cytoplasm. mevalonate pyrophoshate decarboxylase (No1), encoded by MVD1.
- farnesyl diphosphate + isopentenyl diphosphate → geranylgeranyl diphosphate + diphosphate in the cytoplasm. farnesyltranstransferase (EC 2.5.1.-, 2.5.1.1, 2.5.1.10, 2.5.1.29), encoded by BTS1.
- isopentenyl diphosphate → prenyl diphosphate(3-) in the cytoplasm. isopentenyl-diphosphate D-isomerase (EC 5.3.3.2), encoded by IDI1.
- prenyl diphosphate(3-) → isopentenyl diphosphate in the cytoplasm. isopentenyl-diphosphate D-isomerase (reversible) (EC 5.3.3.2), encoded by IDI1.
- (R)-mevalonate + CTP + 1.2684e-05 prot_A0A120K0R0 → (R)-5-phosphomevalonic acid + CDP + H+ in the cytoplasm. mevalonate kinase (ctp) (No1), encoded by ERG12.
- ATP + CDP + 1.0522e-06 prot_A0A0X8HSU1 → ADP + CTP in the cytoplasm. nucleoside diphosphate kinase (No1), encoded by YNK1.
- (R)-mevalonate + GTP + 1.2684e-05 prot_A0A120K0R0 → (R)-5-phosphomevalonic acid + GDP + H+ in the cytoplasm. mevalonate kinase (gtp) (No1), encoded by ERG12.
- (R)-mevalonate + UTP + 1.2684e-05 prot_A0A120K0R0 → (R)-5-phosphomevalonic acid + H+ + UDP in the cytoplasm. mevalonate kinase (UTP) (No1), encoded by ERG12.
- 4-(phosphonooxy)-L-threonine + H2O → 4-hydroxy-L-threonine + phosphate in the cytoplasm. 4-hydroxy-L-threonine synthase (EC 4.2.3.1), encoded by THR4.
- H+ + 2 pyruvate → 2-acetyllactic acid + CO2 in the mitochondrion. acetolactate synthase (EC 2.2.1.6), encoded by (ILV6 and ILV2) or ILV2.
- 2-acetyllactic acid [mitochondrion] + H+ [mitochondrion] + NADPH [mitochondrion] + 0.00028345 prot_A0A109UZP0 [cytoplasm] → (R)-2,3-dihydroxy-3-methylbutanoate [mitochondrion] + NADP(+) [mitochondrion]. acetohydroxy acid isomeroreductase (No1), encoded by ILV5.
- (R)-2,3-dihydroxy-3-methylbutanoate → 3-methyl-2-oxobutanoate + H2O in the mitochondrion. dihydroxy-acid dehydratase (2,3-dihydroxy-3-methylbutanoate) (EC 4.2.1.9), encoded by ILV3.
- 3-methyl-2-oxobutanoate + acetyl-CoA + H2O → 2-isopropylmalate + CoA + H+ in the mitochondrion. 2-isopropylmalate synthase (EC 2.3.3.13), encoded by LEU4.
- 3-methyl-2-oxobutanoate [mitochondrion] + 5,10-methylenetetrahydrofolate [mitochondrion] + H2O [mitochondrion] + 0.00035476 prot_A0A120K1Q8 [cytoplasm] → 2-dehydropantoate [mitochondrion] + THF [mitochondrion]. 3-methyl-2-oxobutanoate hydroxymethyltransferase (No1), encoded by ECM31.
- L-serine [mitochondrion] + THF [mitochondrion] + 1.8519e-05 prot_A0A109UVA6 [cytoplasm] → 5,10-methylenetetrahydrofolate [mitochondrion] + H2O [mitochondrion] + L-glycine [mitochondrion]. glycine hydroxymethyltransferase (No1), encoded by SHM1.
- 5,10-methylenetetrahydrofolate [mitochondrion] + H2O [mitochondrion] + L-glycine [mitochondrion] + 1.7581e-05 prot_A0A109UVA6 [cytoplasm] → L-serine [mitochondrion] + THF [mitochondrion]. glycine hydroxymethyltransferase (reversible) (No1), encoded by SHM1.
- H+ [mitochondrion] + L-glycine [mitochondrion] + succinyl-CoA [mitochondrion] + 0.00042215 prot_A0A0X8HT60 [cytoplasm] → 5-aminolevulinate [mitochondrion] + CO2 [mitochondrion] + CoA [mitochondrion]. 5-aminolevulinate synthase (No1), encoded by HEM1.
- 3-methyl-2-oxobutanoate [mitochondrion] + L-glutamate [mitochondrion] + 2.584e-07 prot_A0A0X8HUY9 [cytoplasm] → 2-oxoglutarate [mitochondrion] + L-valine [mitochondrion]. valine transaminase, mitochondiral (reversible) (No1), encoded by BAT1.
- 2-oxoglutarate + erythro-4-hydroxy-L-glutamic acid → 4-hydroxy-2-oxoglutarate + L-glutamate in the mitochondrion. L-erythro-4-hydroxyglutamate:2-oxoglutarate aminotransferase (EC 2.6.1.1), encoded by AAT1.
- L-glutamate + oxaloacetate → 2-oxoglutarate + L-aspartate in the mitochondrion. aspartate transaminase (EC 2.6.1.1), encoded by AAT1.
- 2-oxoglutarate [mitochondrion] + L-isoleucine [mitochondrion] + 2.584e-07 prot_A0A0X8HUY9 [cytoplasm] → (S)-3-methyl-2-oxopentanoate [mitochondrion] + L-glutamate [mitochondrion]. isoleucine transaminase (No1), encoded by BAT1.
- (S)-3-methyl-2-oxopentanoate [mitochondrion] + L-glutamate [mitochondrion] + 2.584e-07 prot_A0A0X8HUY9 [cytoplasm] → 2-oxoglutarate [mitochondrion] + L-isoleucine [mitochondrion]. isoleucine transaminase (reversible) (No1), encoded by BAT1.
- 2-oxoglutarate [mitochondrion] + L-leucine [mitochondrion] + 3.0933e-07 prot_A0A0X8HUY9 [cytoplasm] → 4-methyl-2-oxopentanoate [mitochondrion] + L-glutamate [mitochondrion]. leucine transaminase (No1), encoded by BAT1.
- 4-methyl-2-oxopentanoate [mitochondrion] + L-glutamate [mitochondrion] + 2.584e-07 prot_A0A0X8HUY9 [cytoplasm] → 2-oxoglutarate [mitochondrion] + L-leucine [mitochondrion]. leucine transaminase (reversible) (No1), encoded by BAT1.
- 2-oxoglutarate [mitochondrion] + H+ [mitochondrion] + lipoamide [mitochondrion] + 4.2801e-07 prot_A0A0X8HRS7 [cytoplasm] + 4.2801e-07 prot_A0A109UWQ3 [cytoplasm] + 4.2801e-07 prot_A0A120K1S2 [cytoplasm] → CO2 [mitochondrion] + S(8)-succinyldihydrolipoamide [mitochondrion]. oxoglutarate dehydrogenase (lipoamide) (No1), encoded by KGD2 and LPD1 and KGD1.